Betaine biosynthesis via choline pathway in Pseudomonas rhizosphaerae

Class: Amine and polyamine biosynthesis. Proteins placed by automatic annotation (unreviewed entries).

Sub-pathway: betaine from betaine aldehyde
Step 1 of 1: betaine-aldehyde dehydrogenase (EC 1.2.1.8); choline dehydrogenase (EC 1.1.99.1). Genes: betA (LT40_17700, A0A089YXI7)
  betaine aldehyde + NAD(+) + H2O = glycine betaine + NADH + 2 H(+) [RHEA:15305]
  choline + A = betaine aldehyde + AH2 [RHEA:17433]
Step 1 of 1: betaine-aldehyde dehydrogenase (EC 1.2.1.8). Genes: betB (LT40_17705, A0A089YRQ9)
  betaine aldehyde + NAD(+) + H2O = glycine betaine + NADH + 2 H(+) [RHEA:15305]
  betaine aldehyde + NADP(+) + H2O = glycine betaine + NADPH + 2 H(+) [RHEA:30067]

Not placed at a step:
Other members. Genes: betI (LT40_17710, A0A089YU24)
